AMP biosynthesis via de novo pathway in Ichthyobacterium seriolicida

Class: Purine metabolism. Proteins placed by automatic annotation (unreviewed entries).

Sub-pathway: AMP from IMP
Step 1 of 2: adenylosuccinate synthase (EC 6.3.4.4). Genes: purA (JBKA6_0517, A0A1J1DXE4)
  IMP + L-aspartate + GTP = N(6)-(1,2-dicarboxyethyl)-AMP + GDP + phosphate + 2 H(+) [RHEA:15753]
Step 2 of 2: adenylosuccinate lyase (EC 4.3.2.2). Genes: JBKA6_0338 (A0A1J1DWW7)
  N(6)-(1,2-dicarboxyethyl)-AMP = fumarate + AMP [RHEA:16853]
  (2S)-2-[5-amino-1-(5-phospho-beta-D-ribosyl)imidazole-4-carboxamido]succinate = 5-amino-1-(5-phospho-beta-D-ribosyl)imidazole-4-carboxamide + fumarate [RHEA:23920]
